D-alanine biosynthesis in Amycolatopsis umgeniensis

Class: Amino-acid biosynthesis. Proteins placed by automatic annotation (unreviewed entries).

Sub-pathway: D-alanine from L-alanine
Step 1 of 1: alanine racemase (EC 5.1.1.1). Genes: HDA45_000617 (A0A841AVJ0), HDA45_004953 (A0A841B438)
  L-alanine = D-alanine [RHEA:20249]
